Organism: Thermochaetoides thermophila DSM 1495. Proteins placed by automatic annotation (unreviewed entries).

Other members. Genes: CTHT_0010430 (G0S0L4), CTHT_0057440 (G0SCJ3), CTHT_0062590 (G0SE64), CTHT_0065450 (G0SG87)

Pathway: cellulose degradation (glycan metabolism) in Thermochaetoides thermophila DSM 1495.
